One subsystem of AGORA2 Clostridium perfringens WAL 14572, a genome-scale metabolic model of Clostridium perfringens WAL 14572, version 2.01: 3 reactions and 3 genes.

1. 4-Carboxy-2-hydroxymuconate semialdehyde Hydrolase
   4-Carboxy-2-hydroxymuconate semialdehyde + H2O <-> 4-Carboxy-2-oxo-4-pentenoate + Formate + H+  (cytosol)
   Genes: HMPREF9476_RS04180

2. 4-hydroxy-3-polyprenylbenzoate carboxy-lyase
   2-Polyprenylphenol + CO2 <-> 4-Hydroxy-3-polyprenylbenzoate + H+  (cytosol)
   Genes: WP_003479033.1 or WP_003477697.1

3. 4-Oxalocrotonate decarboxylase
   H2O + H+ + 4-Oxalocrotonate <-> 4-Hydroxy-2-oxopentanoate + CO2  (cytosol)
   Genes: WP_003479033.1 or WP_003477697.1

Subsystem: Benzoate degradation